Oxidative phosphorylation in Tistrella mobilis KA081020-065

Class: Energy metabolism. Proteins placed by automatic annotation (unreviewed entries).

Member: cytochrome-c oxidase (EC 7.1.1.9). Genes: fixN (TMO_2279, I3TMX9), ctaD (TMO_2813, I3TPG3), ctaD (TMO_a0332, I3TSJ7), fixN (TMO_c0924, I3TXP6)
  4 Fe(II)-[cytochrome c] + O2 + 8 H(+)(in) = 4 Fe(III)-[cytochrome c] + 2 H2O + 4 H(+)(out) [RHEA:11436]
Other members. Genes: petJ (TMO_2282, I3TMY2), petJ (TMO_c0922, I3TXP4)
